One subsystem of 2153354.10 (emmamglass/ProbioticsAndWomensHealth), a genome-scale metabolic model of Klebsiella huaxiensis: 10 reactions and 30 genes.
The model file names no subsystems; reactions are grouped by the subsystem or pathway that their identifiers have in BiGG, VMH, KEGG or MetaCyc, so a group may be only a fragment of its pathway.
The model names genes by KEGG entries, such as pdz:HHA33_09660. These are probably homologs, not this organism's own genes.

1. primary_alcohol:NAD+ oxidoreductase, EC 1.1.1.1, 1.1.1.71
   1-Alcohol + NAD <=> RCHO + NADH + H+  (cytosol)
   Genes: pdz:HHA33_09660 or reh:H16_B1699 or hya:HY04AAS1_1631 or koc:AB185_06630 or klw:DA718_14840 or kpx:PMK1_a00028 or rpb:RPB_0946 or trb:HB776_05105 or ncl:C5F47_08205 or klw:DA718_19170 or klw:DA718_25910 or klw:DA718_17275 or ngl:RG1141_CH03510 or att:AMQ28_01480 or ock:EXM22_12425 or klw:DA718_15385 or klw:DA718_11755

2. cis,cis-3,6-Dodecadienoyl-CoA delta3-cis-delta2-trans-isomerase, EC 5.3.3.8
   cis,cis-3,6-Dodecadienoyl-CoA <=> trans,cis-Lauro-2,6-dienoyl-CoA  (cytosol)
   Genes: klw:DA718_27995 or kpr:KPR_0289

3. Acetyl-Coa C-Acyltransferase, Putative / 3-Ketoacyl-Coa Thiolase, Putative, EC 2.3.1.9
   2 Acetyl-CoA <=> CoA + Acetoacetyl-CoA  (cytosol)
   Genes: klw:DA718_05120

4. Long-Chain-3-Hydroxyacyl-Coa Dehydrogenase, EC 1.1.1.211, 1.1.1.35
   NAD + (S)-3-Hydroxybutyryl-CoA <=> Acetoacetyl-CoA + NADH + H+  (cytosol)
   Genes: klw:DA718_08135 or klw:DA718_27995 or kpr:KPR_0289

5. Butanoyl-CoA:oxygen 2-oxidoreductase, EC 1.3.3.6, 1.3.8.1, 1.3.99.-
   FAD + Butyryl-CoA <=> Crotonyl-CoA + FADH2  (cytosol)
   Genes: klw:DA718_23020 or ctc:CTC_01387 or hrb:Hrubri_2882 or rue:DT065_03685 or boz:DBV39_08730

6. Probable Enoyl-Coa Hydratase/Isomerase, EC 4.2.1.-, 4.2.1.17, 4.2.1.55
   Crotonyl-CoA + H2O <=> (S)-3-Hydroxybutyryl-CoA  (cytosol)
   Genes: klw:DA718_08135 or klw:DA718_27995 or dex:HWD60_13890 or kpr:KPR_0289 or klw:DA718_12380 or klw:DA718_26225 or klw:DA718_15550

7. (S)-3-Hydroxybutanoyl-CoA 3-epimerase, EC 5.1.2.3
   (S)-3-Hydroxybutyryl-CoA <=> (R)-3-Hydroxybutanoyl-CoA  (cytosol)
   Genes: klw:DA718_08135 or klw:DA718_27995 or kpr:KPR_0289

8. Lauroyl-CoA:(acceptor) 2,3-oxidoreductase, EC 1.3.3.6, 1.3.99.-, 1.3.99.13
   FADH2 + (2E)-Dodecenoyl-CoA => FAD + Lauroyl-CoA  (cytosol)
   Genes: klw:DA718_23020 or rue:DT065_03685 or boz:DBV39_08730

9. Octanoyl-CoA:oxygen 2-oxidoreductase, EC 1.3.3.6, 1.3.99.-, 1.3.99.13
   FADH2 + (2E)-Octenoyl-CoA => FAD + Octanoyl-CoA  (cytosol)
   Genes: klw:DA718_23020 or rue:DT065_03685 or boz:DBV39_08730

10. Decanoyl-CoA:(acceptor) 2,3-oxidoreductase, EC 1.3.3.6, 1.3.99.-, 1.3.99.13
   FADH2 + (2E)-Decenoyl-CoA => FAD + Decanoyl-CoA  (cytosol)
   Genes: klw:DA718_23020 or rue:DT065_03685 or boz:DBV39_08730

Genes: pdz:HHA33_09660, reh:H16_B1699, hya:HY04AAS1_1631, koc:AB185_06630, klw:DA718_14840, kpx:PMK1_a00028, rpb:RPB_0946, trb:HB776_05105, ncl:C5F47_08205, klw:DA718_19170, klw:DA718_25910, klw:DA718_17275, ngl:RG1141_CH03510, att:AMQ28_01480, ock:EXM22_12425, klw:DA718_15385, klw:DA718_11755, klw:DA718_08135, klw:DA718_27995, kpr:KPR_0289, dex:HWD60_13890, klw:DA718_12380, klw:DA718_26225, klw:DA718_15550, klw:DA718_05120, klw:DA718_23020, ctc:CTC_01387, hrb:Hrubri_2882, rue:DT065_03685, boz:DBV39_08730

Subsystem: Fatty Acid Degradation